DUMP biosynthesis in Streptomyces coryli

Class: Pyrimidine metabolism. Proteins placed by automatic annotation (unreviewed entries).

Sub-pathway: dUMP from dCTP
Step 1 of 1: dCTP deaminase (dUMP-forming) (EC 3.5.4.30). Genes: dcd (G5C51_12005, A0A6G4TXY3)
  dCTP + 2 H2O = dUMP + NH4(+) + diphosphate [RHEA:19205]

Sub-pathway: dUMP from dCTP (dUTP route)
Step 2 of 2: dUTP diphosphatase (EC 3.6.1.23). Genes: dut (G5C51_22730, A0A6G4U4R2)
  dUTP + H2O = dUMP + diphosphate + H(+) [RHEA:10248]
